Organism: Lolium perenne
Source: MapMan bin assignment (PLAZA 5.0)

Component alpha/PsbE (1):
V3.Lp_chr3_0G6074

MapMan bin: Photosynthesis > photophosphorylation > photosystem II > PS-II complex > reaction center complex > cytochrome b559 heterodimer
Identifier: 1.1.1.2.1.5
Parent bin: Photosynthesis > photophosphorylation > photosystem II > PS-II complex > reaction center complex
Child terms with annotated genes: Photosynthesis > photophosphorylation > photosystem II > PS-II complex > reaction center complex > cytochrome b559 heterodimer > component alpha/PsbE (1)
